Starch and sucrose metabolism - Brumicola nitratireducens
KEGG pathway gni00500
Organism: Brumicola nitratireducens (Prokaryotes > Bacteria > other Gammaproteobacteria > Brumicola)
Genes are placed on KEGG's reference pathway by orthology. The organism may not use every step.
Class: Metabolism > Carbohydrate metabolism

## Glycogen biosynthesis, glucose-1P => glycogen/starch (module M00854, complete in this genome)
1) D-Glucose 1-phosphate => UDP-glucose. UTP + D-Glucose 1-phosphate <=> Diphosphate + UDP-glucose (R00289, EC 2.7.7.9). Catalysed by UTP--glucose-1-phosphate uridylyltransferase: GNIT_2480.
2) UDP-glucose => Amylose. Reaction R00292. No gene is listed for this step.
3) From the substrate of step 1: D-Glucose 1-phosphate => ADP-glucose. ATP + D-Glucose 1-phosphate <=> Diphosphate + ADP-glucose (R00948, EC 2.7.7.27). Catalysed by glucose-1-phosphate adenylyltransferase: glgC (GNIT_1692).
4) ADP-glucose => Amylose. ADP-glucose + Amylose <=> ADP + Amylose (R02421, EC 2.4.1.21). Catalysed by starch synthase: glgA (GNIT_3197).
5) Amylose <=> Starch (R02110, EC 2.4.1.18). Catalysed by 1,4-alpha-glucan branching enzyme: glgB (GNIT_2103).

## Glycogen degradation, glycogen => glucose-6P (module M00855, complete in this genome)
1) Starch => D-Glucose 1-phosphate. Starch + Orthophosphate <=> Amylose + D-Glucose 1-phosphate (R02111, EC 2.4.1.1). Catalysed by glycogen phosphorylase: GNIT_1629; 4-alpha-glucanotransferase: malQ (GNIT_2104); pullulanase: GNIT_2024.
2) D-Glucose 1-phosphate <=> D-Glucose 6-phosphate (R08639, EC 5.4.2.2). Catalysed by phosphoglucomutase: pgm (GNIT_1628).

## Further reactions
Starch => Maltodextrin. Starch + n H2O <=> (n+1) Maltodextrin (R11261, EC 3.2.1.68). Catalysed by isoamylase: glgX (GNIT_2102).
D-Glucose => D-Glucose 6-phosphate. ATP + D-Glucose <=> ADP + D-Glucose 6-phosphate (R00299, EC 2.7.1.2). Catalysed by glucokinase: glk (GNIT_2108).
D-Glucose 6-phosphate <=> D-Fructose 6-phosphate (R00771, EC 5.3.1.9). Catalysed by glucose-6-phosphate isomerase: GNIT_2751.
Cellobiose => D-Glucose. Cellobiose + H2O <=> 2 D-Glucose (R00306, EC 3.2.1.21). Catalysed by beta-glucosidase: bglX (GNIT_3217), GNIT_3284.
Cellodextrin => Cellobiose + D-Glucose. Cellodextrin + (n-2) H2O <=> (n-2) D-Glucose + Cellobiose (R02887, EC 3.2.1.21). Catalysed by beta-glucosidase: bglX, GNIT_3284.
Maltose => D-Glucose + Amylose. Amylose + n D-Glucose <=> n Maltose (R05196, EC 2.4.1.25). Catalysed by 4-alpha-glucanotransferase: malQ.
D-Fructose => D-Fructose 6-phosphate. ATP + D-Fructose <=> ADP + D-Fructose 6-phosphate (R00760, EC 2.7.1.4). Catalysed by fructokinase: GNIT_1363.
Sucrose <=> D-Fructose + D-Glucose 1-phosphate. Sucrose + Orthophosphate <=> D-Fructose + D-Glucose 1-phosphate (R00803, EC 2.4.1.7). Catalysed by sucrose phosphorylase: GNIT_1746.
Sucrose => D-Fructose + Amylose. Sucrose + Amylose <=> D-Fructose + Amylose (R01823, EC 2.4.1.4). Catalysed by amylosucrase: GNIT_1366.
1,3-beta-D-Glucan => D-Glucose. 1,3-beta-D-Glucan + H2O <=> D-Glucose + 1,3-beta-D-Glucan (R00308, EC 3.2.1.58). Catalysed by glucan 1,3-beta-glucosidase: GNIT_3231.
beta-D-Glucoside => D-Glucose. beta-D-Glucoside + H2O <=> D-Glucose + ROH (R03527, EC 3.2.1.21). Catalysed by beta-glucosidase: bglX, GNIT_3284.

## Modules complete in this genome
Glycogen degradation, glycogen => glucose-6P (M00855)
Glycogen biosynthesis, glucose-1P => glycogen/starch (M00854)
